A KEGG organism pathway
Organism: Desulfobaculum bizertense (Prokaryotes > Bacteria > Thermodesulfobacteriota > Desulfobaculum)
Derived from the reference map by orthology, which does not show that the pathway is active here.

[Reaction sequence 1]
1. Oxaloacetate + Acetyl-CoA <=> Citrate. Citrate + CoA <=> Acetyl-CoA + H2O + Oxaloacetate (R00351, EC 2.3.3.3). Catalysed by citrate (Re)-synthase: LWC08_11900.
2. Citrate <=> Isocitrate. Citrate <=> cis-Aconitate + H2O (R01325, EC 4.2.1.3). Catalysed by aconitate hydratase: LWC08_14820. Then: Isocitrate <=> cis-Aconitate + H2O (R01900, EC 4.2.1.3). Catalysed by aconitate hydratase: LWC08_14820. Alternatively: Citrate <=> Isocitrate (R01324, EC 4.2.1.3). Catalysed by aconitate hydratase: LWC08_14820.
3. Isocitrate => 2-Oxoglutarate. Isocitrate + NADP+ <=> Oxalosuccinate + NADPH + H+ (R01899, EC 1.1.1.42). Catalysed by isocitrate dehydrogenase: icd (LWC08_06545). Then: Oxalosuccinate <=> 2-Oxoglutarate + CO2 (R00268, EC 1.1.1.42). Catalysed by isocitrate dehydrogenase: icd. Alternatively: Isocitrate + NADP+ <=> 2-Oxoglutarate + CO2 + NADPH + H+ (R00267, EC 1.1.1.42). Catalysed by isocitrate dehydrogenase: icd.

[Reaction sequence 2 (genes listed for only part of it)]
1. Acetyl-CoA + Oxaloacetate <=> Citrate. Reaction R00351 (LWC08_11900), as in step 1 of reaction sequence 1.
2. Citrate <=> Isocitrate. Reaction R01325 (LWC08_14820), as in step 2 of reaction sequence 1. Then: Reaction R01900 (LWC08_14820), as in step 2 of reaction sequence 1. Alternatively: Reaction R01324 (LWC08_14820), as in step 2 of reaction sequence 1.
3. Isocitrate => 2-Oxoglutarate. Reaction R01899 (icd), as in step 3 of reaction sequence 1. Then: Reaction R00268 (icd), as in step 3 of reaction sequence 1. Alternatively: Reaction R00267 (icd), as in step 3 of reaction sequence 1.
4. 2-Oxoglutarate + Enzyme N6-(lipoyl)lysine => [Dihydrolipoyllysine-residue succinyltransferase] S-succinyldihydrolipoyllysine. Reaction R00621 then R03316 or R01700. No gene is listed for this step.
5. [Dihydrolipoyllysine-residue succinyltransferase] S-succinyldihydrolipoyllysine <=> Succinyl-CoA + Enzyme N6-(dihydrolipoyl)lysine. Reaction R02570. No gene is listed for this step.
6. Enzyme N6-(dihydrolipoyl)lysine <=> Enzyme N6-(lipoyl)lysine. Enzyme N6-(dihydrolipoyl)lysine + NAD+ <=> Enzyme N6-(lipoyl)lysine + NADH + H+ (R07618, EC 1.8.1.4). Catalysed by dihydrolipoyl dehydrogenase: lpdA (LWC08_00780).
Alternative to steps 4-5: 2-Oxoglutarate <=> Succinyl-CoA. 2 Reduced ferredoxin + Succinyl-CoA + CO2 + 2 H+ <=> 2 Oxidized ferredoxin + 2-Oxoglutarate + CoA (R01197, EC 1.2.7.11, 1.2.7.3). Catalysed by 2-oxoglutarate/2-oxoacid ferredoxin oxidoreductase subunit alpha: LWC08_05450, LWC08_09345, LWC08_11680; 2-oxoglutarate/2-oxoacid ferredoxin oxidoreductase subunit beta: LWC08_05445, LWC08_09350, LWC08_11685; 2-oxoglutarate ferredoxin oxidoreductase subunit delta: LWC08_09340, LWC08_11675; 2-oxoglutarate ferredoxin oxidoreductase subunit gamma: LWC08_09355, LWC08_11690.
7. Succinyl-CoA <=> Succinate. Reaction R00405 or R00432 or R00727 or R10343. No gene is listed for this step.
8. Succinate <=> Fumarate. Quinone + Succinate <=> Hydroquinone + Fumarate (R02164, EC 1.3.5.1). Catalysed by succinate dehydrogenase flavoprotein subunit: LWC08_12080, LWC08_10375; succinate dehydrogenase iron-sulfur subunit: LWC08_12085, LWC08_10380; succinate dehydrogenase subunit C: LWC08_12075, LWC08_10370.
9. Fumarate <=> (S)-Malate. (S)-Malate <=> Fumarate + H2O (R01082, EC 4.2.1.2). Catalysed by fumarate hydratase subunit alpha: LWC08_07255, LWC08_12090; fumarate hydratase subunit beta: LWC08_07250, LWC08_12095; fumarate hydratase, class II: LWC08_00310.
10. (S)-Malate => Oxaloacetate. Reaction R00342 or R00361. No gene is listed for this step.

[Further reactions]
Pyruvate <=> Acetyl-CoA. 2 Reduced ferredoxin + Acetyl-CoA + CO2 + 2 H+ <=> 2 Oxidized ferredoxin + Pyruvate + CoA (R01196, EC 1.2.7.1, 1.2.7.11). Catalysed by 2-oxoglutarate/2-oxoacid ferredoxin oxidoreductase subunit alpha: LWC08_05450, LWC08_09345, LWC08_11680; 2-oxoglutarate/2-oxoacid ferredoxin oxidoreductase subunit beta: LWC08_05445, LWC08_09350, LWC08_11685; pyruvate-ferredoxin/flavodoxin oxidoreductase: nifJ (LWC08_14345).
Pyruvate => Oxaloacetate. ATP + Pyruvate + HCO3- <=> ADP + Orthophosphate + Oxaloacetate (R00344, EC 6.4.1.1). Catalysed by pyruvate carboxylase: LWC08_05035.

This pathway is Citrate cycle (TCA cycle) - Desulfobaculum bizertense.
KEGG pathway pbiz00020
Class: Metabolism > Carbohydrate metabolism

[Modules complete in this genome]
Citrate cycle, first carbon oxidation, oxaloacetate => 2-oxoglutarate (M00010)
Pyruvate oxidation, pyruvate => acetyl-CoA (M00307)
